Pathway: Citrate cycle (TCA cycle) - Erysipelothrix piscisicarius
KEGG pathway eri00020
Organism: Erysipelothrix piscisicarius (Prokaryotes > Bacteria > other Bacillota > Erysipelothrix)
The steps and any description are KEGG's general ones. This genome's genes are matched to them by orthology.
Class: Metabolism > Carbohydrate metabolism

## Pyruvate oxidation, pyruvate => acetyl-CoA (module M00307, complete in this genome)
1) Pyruvate + Thiamin diphosphate => 2-(alpha-Hydroxyethyl)thiamine diphosphate. Pyruvate + Thiamin diphosphate <=> 2-(alpha-Hydroxyethyl)thiamine diphosphate + CO2 (R00014, EC 1.2.4.1). Catalysed by pyruvate dehydrogenase E1 component subunit alpha: pdhA (EEI45_07735); pyruvate dehydrogenase E1 component subunit beta: EEI45_07730, EEI45_02750.
2) 2-(alpha-Hydroxyethyl)thiamine diphosphate + Enzyme N6-(lipoyl)lysine <=> [Dihydrolipoyllysine-residue acetyltransferase] S-acetyldihydrolipoyllysine + Thiamin diphosphate (R03270, EC 1.2.4.1). Catalysed by pyruvate dehydrogenase E1 component subunit alpha: pdhA; pyruvate dehydrogenase E1 component subunit beta: EEI45_07730, EEI45_02750.
3) [Dihydrolipoyllysine-residue acetyltransferase] S-acetyldihydrolipoyllysine <=> Acetyl-CoA + Enzyme N6-(dihydrolipoyl)lysine. Acetyl-CoA + Enzyme N6-(dihydrolipoyl)lysine <=> CoA + [Dihydrolipoyllysine-residue acetyltransferase] S-acetyldihydrolipoyllysine (R02569, EC 2.3.1.12). Catalysed by pyruvate dehydrogenase E2 component (dihydrolipoyllysine-residue acetyltransferase): EEI45_07725.
Alternative to steps 1-3: Pyruvate => Acetyl-CoA. Pyruvate + CoA + NAD+ <=> Acetyl-CoA + CO2 + NADH + H+ (R00209, EC 1.2.1.104). Catalysed by pyruvate dehydrogenase E1 component subunit alpha: pdhA; pyruvate dehydrogenase E1 component subunit beta: EEI45_07730, EEI45_02750; dihydrolipoyl dehydrogenase: lpdA (EEI45_07720); pyruvate dehydrogenase E2 component (dihydrolipoyllysine-residue acetyltransferase): EEI45_07725.
4) Enzyme N6-(dihydrolipoyl)lysine <=> Enzyme N6-(lipoyl)lysine. Enzyme N6-(dihydrolipoyl)lysine + NAD+ <=> Enzyme N6-(lipoyl)lysine + NADH + H+ (R07618, EC 1.8.1.4). Catalysed by dihydrolipoyl dehydrogenase: lpdA.

## Modules complete in this genome
Pyruvate oxidation, pyruvate => acetyl-CoA (M00307)
